Central Metabolism in Polynucleobacter asymbioticus QLW P1DMWA 1
Subsystem of EMBL GEMs Polynucleobacter asymbioticus QLW P1DMWA 1, a genome-scale metabolic model of Polynucleobacter asymbioticus QLW P1DMWA 1. It holds 3 reactions and 3 genes.
The model file names no subsystems; reactions are grouped by the subsystem or pathway that their identifiers have in BiGG, VMH, KEGG or MetaCyc, so a group may be only a fragment of its pathway.

1. 3-oxoacid CoA-transferase (Succinyl-CoA: acetoacetate) (OCOAT1), EC 2.8.3.5
   Acetoacetate + Succinyl-CoA → Acetoacetyl-CoA + Succinate  (cytosol)
   Genes: WP_011902668.1 or WP_011902669.1 or (WP_011902668.1 and WP_011902669.1)

2. 3-oxoacid CoA-transferase (Succinyl-CoA: 4-hydroxybutanoate) (OCOAT3r)
   Gamma-hydroxybutyrate + Succinyl-CoA ⇌ Succinate + 4-Hydroxybutanoyl-CoA  (cytosol)

3. Vinylacetyl-CoA Delta-isomerase (VACOAI), EC 5.3.3.3
   Vinylacetyl-CoA ⇌ Crotonoyl-CoA  (cytosol)
   Genes: WP_011902215.1